Galactose metabolism in Castanea mollissima

Class: Carbohydrate metabolism. Proteins placed by automatic annotation (unreviewed entries).

Member: UDP-glucose 4-epimerase (EC 5.1.3.2). Genes: CMV_030032 (A0A8J4UYX1), CMV_005906 (A0A8J4VU37)
  UDP-alpha-D-glucose = UDP-alpha-D-galactose [RHEA:22168]
Other members. Genes: CMV_002085 (A0A8J4S210)
